RNA processing > organelle machinery > RNA modification > C-to-U RNA editing > PPR-type RNA editing factor activities > RNA editing factor (ELI1)
Aegilops tauschii, MapMan bin assignment (PLAZA 5.0)

Identifier: 16.11.3.3.4.47
Parent bin: RNA processing > organelle machinery > RNA modification > C-to-U RNA editing > PPR-type RNA editing factor activities

Genes assigned to this bin (1):
- AET2Gv20587800
